# Escherichia coli O157:H7 SS TX 313-1

Carbohydrate-active enzymes of this genome, by CAZy family (locus or protein name [GenBank protein]).
Taxonomy ID: 83334
Lineage: cellular organisms; Bacteria; Pseudomonadati; Pseudomonadota; Gammaproteobacteria; Enterobacterales; Enterobacteriaceae; Escherichia; Escherichia coli
Glycoside Hydrolases (GH) in 57 proteins; GlycosylTransferases (GT) in 45 proteins; Carbohydrate Esterases (CE) in 5 proteins; Carbohydrate-Binding Modules (CBM) in 8 proteins

GH1
  E4U66_05765 [QJZ71025.1]
  E4U66_04705 [QJZ70839.1]
GH2
  E4U66_03780 (EbgA) [QJZ70682.1]
  E4U66_23355 [QJZ74110.1]
GH3
  E4U66_08705 (BglX) [QJZ71557.1]
  E4U66_17695 (NagZ) [QJZ73110.1]
GH4
  E4U66_00320 [QJZ70036.1]
  E4U66_26970 (MelA) [QJZ74752.1]
  E4U66_12150 [QJZ72148.1]
GH8
  E4U66_01425 (BcsZ) [QJZ75138.1]
GH13
  E4U66_14255 (fragment) [QJZ72512.1]
  E4U66_01185 (MalS) [QJZ70197.1]
  E4U66_10980 (AmyA) [QJZ71934.1]
  E4U66_26340 (TreC) [QJZ74638.1]
  E4U66_14250 (fragment) [QJZ72511.1]
GH23
  E4U66_04360 (MltC) [QJZ75153.1]
  E4U66_06585 (MltF) [QJZ71162.1]
  E4U66_25600 (SltY) [QJZ74510.1]
  E4U66_16675 (EmtA) [QJZ72927.1]
GH23+CBM50+CBM50
  E4U66_24485 (MltD) [QJZ74307.1]
GH24
  E4U66_10590 [QJZ71872.1]
  E4U66_13420 [QJZ72374.1]
  E4U66_19175 [QJZ73367.1]
  E4U66_08955 [QJZ71600.1]
  E4U66_12595 [QJZ72234.1]
  E4U66_06205 (fragment) [QJZ71097.1]
  E4U66_17460 [QJZ73070.1]
  E4U66_13795 [QJZ72432.1]
  E4U66_21120 [QJZ73706.1]
  E4U66_09995 [QJZ71780.1]
  E4U66_14600 [QJZ72577.1]
  E4U66_15815 [QJZ72792.1]
GH25
  E4U66_09265 [QJZ71653.1]
GH31
  E4U66_00760 (YicI) [QJZ70116.1]
  E4U66_28395 (YihQ) [QJZ75007.1]
GH32
  E4U66_07575 [QJZ71346.1]
GH37
  E4U66_01485 (TreF) [QJZ70251.1]
GH63
  E4U66_03760 [QJZ70678.1]
GH65
  E4U66_14290 (YcjT) [QJZ72518.1]
GH73
  E4U66_17830 (FlgJ) [QJZ73137.1]
GH77
  E4U66_02200 (MalQ) [QJZ70387.1]
GH102
  E4U66_05265 (MltA) [QJZ70933.1]
GH103
  E4U66_05840 [QJZ71038.1]
GH104
  E4U66_17010 [QJZ72990.1]
  E4U66_24065 [QJZ74230.1]
GH127
  E4U66_01155 [QJZ70192.1]
GH186
  E4U66_17990 (MdoG) [QJZ75301.1]
  E4U66_14990 [QJZ72648.1]
GHnc
  E4U66_29255 [QJZ75418.1]
  E4U66_01190 [QJZ70198.1]
  E4U66_05045 [QJZ70895.1]
  E4U66_00540 (EtgA) [QJZ70076.1]
  E4U66_17750 (YceG) [QJZ73121.1]
GT1
  E4U66_18220 [QJZ73202.1]
GT2
  E4U66_09580 [QJZ71710.1]
  E4U66_08090 (ArnC) [QJZ71443.1]
  E4U66_09495 (WcaE) [QJZ71694.1]
  E4U66_01415 (BcsA) [QJZ70238.1]
  E4U66_17985 (MdoH) [QJZ73166.1]
  E4U66_09475 (WcaA) [QJZ71690.1]
  E4U66_09570 [QJZ71708.1]
  E4U66_00955 (WaaH) [QJZ70154.1]
  E4U66_01830 [QJZ70313.1]
GT4
  E4U66_09595 [QJZ71713.1]
  E4U66_09520 (WcaI) [QJZ71698.1]
  E4U66_29915 [QJZ75517.1]
  E4U66_00915 [QJZ70146.1]
  E4U66_00890 [QJZ70141.1]
  E4U66_09550 (WcaL) [QJZ71704.1]
GT5
  E4U66_02120 (GlgA) [QJZ70371.1]
GT8
  E4U66_00910 [QJZ70145.1]
  E4U66_00900 (WaaO) [QJZ70143.1]
GT9
  E4U66_00885 (RfaQ) [QJZ70140.1]
  E4U66_00925 (RfaC) [QJZ70148.1]
  E4U66_00930 (RfaF) [QJZ70149.1]
GT19
  E4U66_24635 (LpxB) [QJZ74331.1]
GT20
  E4U66_11310 (OtsA) [QJZ71991.1]
GT26
  E4U66_28840 (RffM) [QJZ75082.1]
GT28
  E4U66_25080 (MurG) [QJZ74416.1]
GT30
  E4U66_00880 [QJZ70139.1]
GT35
  E4U66_02195 (MalP) [QJZ70386.1]
  E4U66_02125 [QJZ70372.1]
GT44
  E4U66_04250 (fragment) [QJZ70765.1]
  E4U66_29705 (ToxB) [QJZ75491.1]
GT51
  E4U66_02300 (MrcA) [QJZ70407.1]
  E4U66_24795 (MrcB) [QJZ74361.1]
  E4U66_03110 (MtgA) [QJZ70556.1]
  E4U66_06790 (PbpC) [QJZ71202.1]
GT56
  E4U66_28850 (RffT) [QJZ75084.1]
GT83
  E4U66_08075 (ArnT) [QJZ71440.1]
GT119
  E4U66_21965 (MrdB) [QJZ73847.1]
  E4U66_25085 (FtsW) [QJZ74417.1]
GT120
  E4U66_28845 (WzyE) [QJZ75083.1]
GT121
  E4U66_00920 (RfaL) [QJZ70147.1]
GTnc
  E4U66_09485 (WcaC) [QJZ71692.1]
  E4U66_22345 (NrfB) [QJZ73918.1]
  E4U66_20990 (Nleb2) [QJZ73684.1]
  E4U66_04265 (NleB) [QJZ70767.1]
CE4+GH153
  E4U66_18735 (PgaB) [QJZ73289.1]
CE8
  E4U66_21240 [QJZ73726.1]
CE9
  E4U66_03490 (NagA) [QJZ70625.1]
  E4U66_21775 (NagA) [QJZ73820.1]
CE11
  E4U66_25050 (LpxC) [QJZ74410.1]
CBM34+GH13
  E4U66_23075 (MalZ) [QJZ74056.1]
CBM48+GH13
  E4U66_02110 (GlgX) [QJZ70369.1]
  E4U66_02105 (GlgB) [QJZ70368.1]
CBM50
  E4U66_11505 (MepM) [QJZ72027.1]
  E4U66_06035 (KbP) [QJZ71071.1]
  E4U66_04890 [QJZ70872.1]
  E4U66_05645 (NlpD) [QJZ71002.1]